One subsystem of EMBL GEMs Streptococcus iniae YSFST01 82, a genome-scale metabolic model of Streptococcus iniae YSFST01 82: 32 reactions and 1 gene.
The model file names no subsystems; reactions are grouped by the subsystem or pathway that their identifiers have in BiGG, VMH, KEGG or MetaCyc, so a group may be only a fragment of its pathway.

reaction | equation | compartment | EC | gene rule | PMID
23cAMP transport via diffusion (extracellular to periplasm) | 2',3'-Cyclic AMP [extracellular space] ⇌ 2',3'-Cyclic AMP [periplasm] | several | - | - | -
23cCMP transport via diffusion (extracellular to periplasm) | 2',3'-Cyclic CMP [extracellular space] ⇌ 2',3'-Cyclic CMP [periplasm] | several | - | - | -
23cGMP transport via diffusion (extracellular to periplasm) | 2',3'-Cyclic GMP [extracellular space] ⇌ 2',3'-Cyclic GMP [periplasm] | several | - | - | -
23cUMP transport via diffusion (extracellular to periplasm) | 2',3'-Cyclic UMP [extracellular space] ⇌ 2',3'-Cyclic UMP [periplasm] | several | - | - | -
Adenine transport via diffusion (extracellular to periplasm) | Adenine [extracellular space] ⇌ Adenine [periplasm] | several | - | - | -
Aminoimidazole riboside transport via diffusion extracellular to periplasm | Aminoimidazole-riboside [extracellular space] ⇌ Aminoimidazole-riboside [periplasm] | several | - | - | -
L-ascorbate transport via diffusion (extracellular to periplasm) | L-Ascorbate [extracellular space] ⇌ L-Ascorbate [periplasm] | several | - | - | -
Cadmium (Cd+2) transport via diffusion (extracellular to periplasm) | Cadmium [extracellular space] ⇌ Cadmium [periplasm] | several | - | - | -
Citrate transport via diffusion (extracellular to periplasm) | Citrate [extracellular space] ⇌ Citrate [periplasm] | several | - | - | -
Cellobiose transport transport via diffusion extracellular to periplasm | Cellobiose [extracellular space] ⇌ Cellobiose [periplasm] | several | - | SI82_RS04975 | -
Cellobiose transport via permease | Cellobiose [periplasm] → Cellobiose [cytosol] | several | - | - | -
Chloride (Cl-1) transport via diffusion (extracellular to periplasm) | Chloride [extracellular space] ⇌ Chloride [periplasm] | several | - | - | -
L-carnitine transport via diffusion (extracellular to periplasm) | L-Carnitine [extracellular space] ⇌ L-Carnitine [periplasm] | several | - | - | -
Copper (Cu+2) transport via diffusion (extracellular to periplasm) | Cu2+ [extracellular space] ⇌ Cu2+ [periplasm] | several | - | - | -
Cytidine transport via diffusion (extracellular to periplasm) | Cytidine [extracellular space] ⇌ Cytidine [periplasm] | several | - | - | -
D-arabinose transport via diffusion (extracellular to periplasm) | D Arabinose [extracellular space] ⇌ D Arabinose [periplasm] | several | - | SI82_RS04975 | -
Iron (III) transport via diffusion (extracellular to periplasm) | Fe3+ [extracellular space] ⇌ Fe3+ [periplasm] | several | - | - | -
Guanosine transport via diffusion (extracellular to periplasm) | Guanosine [extracellular space] ⇌ Guanosine [periplasm] | several | - | - | -
H2O transport via diffusion (extracellular to periplasm) | H2O [extracellular space] ⇌ H2O [periplasm] | several | - | none (spontaneous) | -
Citrate transport via diffusion extracellular to periplasm | Isocitrate [extracellular space] ⇌ Isocitrate [periplasm] | several | - | - | -
2-O-alpha-mannosyl-D-glycerate transport via diffusion (extracellular to periplasm) | 2(alpha-D-Mannosyl)-D-glycerate [extracellular space] ⇌ 2(alpha-D-Mannosyl)-D-glycerate [periplasm] | several | - | - | -
Magnesium (Mg+2) transport via diffusion (extracellular to periplasm) | Magnesium [extracellular space] ⇌ Magnesium [periplasm] | several | - | - | -
Manganese (Mn+2) transport via diffusion (extracellular to periplasm) | Mn2+ [extracellular space] ⇌ Mn2+ [periplasm] | several | - | - | -
Ammonia transport via diffusion (extracellular to periplasm) | Ammonium [extracellular space] ⇌ Ammonium [periplasm] | several | - | none (spontaneous) | -
Nitrate transport via diffusion (extracellular to periplasm) | Nitrate [extracellular space] ⇌ Nitrate [periplasm] | several | - | - | -
Phosphoenolpyruvate transport via diffusion extracellular to periplasm | Phosphoenolpyruvate [extracellular space] ⇌ Phosphoenolpyruvate [periplasm] | several | - | - | -
Putrescine transport via diffusion (extracellular to periplasm) | Putrescine [extracellular space] ⇌ Putrescine [periplasm] | several | - | - | -
Pyruvate transport via diffusion (extracellular to periplasm) | Pyruvate [extracellular space] ⇌ Pyruvate [periplasm] | several | - | - | -
Sucrose transport transport via diffusion (extracellular to periplasm) | Sucrose [extracellular space] ⇌ Sucrose [periplasm] | several | - | - | -
UMP transport via diffusion (extracellular to periplasm) | UMP [extracellular space] ⇌ UMP [periplasm] | several | - | - | -
L-xylulose transport via diffusion (extracellular to periplasm) | L-Xylulose [extracellular space] ⇌ L-Xylulose [periplasm] | several | - | - | -
Zinc (Zn+2) transport via diffusion (extracellular to periplasm) | Zinc [extracellular space] ⇌ Zinc [periplasm] | several | - | - | -

Subsystem: Transport, Outer Membrane Porin